Protein pupylation in Streptomyces noursei

Class: Protein modification. Proteins placed by automatic annotation (unreviewed entries).

Other members. Genes: pafA (AOB60_12730, A0A2N8PKD8)
